Regulon: Solyc06g076030.2 targets (part 1 of 4)
Species: Solanum lycopersicum
Database: PlantRegMap
Method: promoter scan with the factor's binding motif, no further support

Genes with the motif in their promoter (5311):
5PT4, AADC1A, AAP2, AAT2, ABCA1, ABCB2, ABCB25, ABCC9, ABCG13, ABCG18, ABCG27, ABCG3, ABCG33, ABCG37, ABCG4, ABCG43, ABCG9, ABCI2, ABCI4, ABCI6, ABI2, ACAT2, ACI19, ACI39, Acx1A,
AdBiL, AGO2A, AGO4B, agpL3, AKR1, ALMT5, AMT1-1, ANT1, AO1, AOS2, Arf/Xyl4, ARF1, ARF10B, ARF19A, ARF6A, ARG2, ARS1, AS1, atg6, BL3, BOP1, BTF3, bZIP1, BZR1, ca2,
CaM1, CaM5, CaM6, CAND1, CBL2, CCH, cdkB2, CDPK2, cellulase, cevi57, CHLN, CIP1, CITRX, CNGC6, Coi1, copz2, cpk1, CPS, CRF6, CSN3, CTOMT1, CUL4, CYC1, CycA2, cycd3c3,
Cyp-3, CYP51, CYP71BE8, CYP734A8, CYP90A5, CYP94A25, CYP97A29, CZFP1, DCL4, DDB1, Dem2, DGK1, DREB1, DREB2, DXS, dxs2, EIF6, EIL3, EIL4, Eix1, ER1, ER66, ERF-A4, ERF-A5, ERF-D2,
ERF-D5, ERF-E5, ERF-F4, ERF-H8, ERF-H9, ERF3, ERF36, ERF7, ETR6, EXP1, exp18, EXP2, EZ2, FEY, FKBP12, FKBP15-2, formin-I2I, FRO1, FYFL, FZY, GA20ox1, GAD2, GAI, GAL83, GBF12,
GGP2, GGPS2, GID1ac, GID1b-2, Glb2, GME1, GMP, GPAT, GPAT6, GRAS24, H2B-3, HDA3, HSTF24, ht3, HTA6, IAA26, IAA9, ICDH1, IDI2, IMP2, infA, JAZ2, JRE2, KN1, LHA4,
LIA, LKT1, LOG6, LOL1, LOX1.1, Ls, LSM4, LTM, lTTS1, LYK10, Lyk13, MAPK5, MAX1, MCA1, mdh, ME1, mek1, Mi-1B, Mi-1C, Mi-1F, Mi-1G, MKS1b, MLO2, MMP2, MSI1,
MSRA5, MTS2, MYB21, MYB75, NAC2, NCED1, NCED2, NHX2, nhx4, NITF, NML1, NOR, NP24-I, NRAMP1, NSY, OFP14, OFP9, OPT1, OVATE, p69d, PAT, PDF1A, pds, PELOTA, PEPC2,
pGlcT1, pGlcT3, PHO1-5, PHYB2, PIN4, PIN7, PIN9, pip1, PIP1-5, PIP1-7, PP2C-1, ppc1, PR-P2, Prg1, profilin, psi14A, PSK1, PTC52, Pti1, ptpkis1, qpt, Rab1B, RAN1, RAN2A, RanBP1,
RBCS4, RBR1, RGL, RNaseLER, rps16, RPT4a, S, SAP13, SAP9, sbt3, SEND33, SFP6, Shy, SINA4, SIP2, SLF2, SMO1, Solyc00g005000.2, Solyc00g005040.2, Solyc00g005130.1, Solyc00g005840.2, Solyc00g006630.1, Solyc00g007040.1, Solyc00g009080.2, Solyc00g009130.2,
Solyc00g009790.1, Solyc00g011550.1, Solyc00g011660.1, Solyc00g014790.2, Solyc00g016480.1, Solyc00g016490.1, Solyc00g017220.1, Solyc00g017880.1, Solyc00g017890.1, Solyc00g020840.2, Solyc00g023600.1, Solyc00g024680.1, Solyc00g044750.1, Solyc00g052940.2, Solyc00g053740.1, Solyc00g058480.1, Solyc00g059500.1, Solyc00g071180.2, Solyc00g074810.1, Solyc00g082150.2, Solyc00g093100.1, Solyc00g096460.1, Solyc00g102400.2, Solyc00g105350.1, Solyc00g108550.1,
Solyc00g109450.1, Solyc00g126440.1, Solyc00g129880.1, Solyc00g134620.1, Solyc00g136260.1, Solyc00g142170.2, Solyc00g145170.1, Solyc00g156980.2, Solyc00g157080.1, Solyc00g179840.1, Solyc00g183050.1, Solyc00g188850.2, Solyc00g196060.2, Solyc00g198360.1, Solyc00g201060.1, Solyc00g202560.1, Solyc00g217960.1, Solyc00g233480.1, Solyc00g256710.1, Solyc01g005140.2, Solyc01g005220.2, Solyc01g005260.2, Solyc01g005270.2, Solyc01g005290.2, Solyc01g005300.2,
Solyc01g005390.2, Solyc01g005400.2, Solyc01g005410.2, Solyc01g005520.2, Solyc01g005530.2, Solyc01g005570.2, Solyc01g005580.2, Solyc01g005590.2, Solyc01g005630.1, Solyc01g005640.2, Solyc01g005670.2, Solyc01g005690.2, Solyc01g005900.2, Solyc01g005910.2, Solyc01g006050.2, Solyc01g006110.2, Solyc01g006130.2, Solyc01g006320.2, Solyc01g006360.2, Solyc01g006370.2, Solyc01g006460.1, Solyc01g006590.1, Solyc01g006650.1, Solyc01g006680.2, Solyc01g006720.2,
Solyc01g006760.2, Solyc01g006930.2, Solyc01g006950.2, Solyc01g007020.2, Solyc01g007030.2, Solyc01g007040.2, Solyc01g007050.1, Solyc01g007120.2, Solyc01g007170.2, Solyc01g007190.2, Solyc01g007230.2, Solyc01g007270.1, Solyc01g007740.2, Solyc01g007800.2, Solyc01g007840.2, Solyc01g007920.2, Solyc01g007970.1, Solyc01g008080.2, Solyc01g008090.2, Solyc01g008130.2, Solyc01g008370.2, Solyc01g008420.2, Solyc01g008450.1, Solyc01g008490.2, Solyc01g008670.2,
Solyc01g008740.1, Solyc01g008760.2, Solyc01g008770.2, Solyc01g008860.1, Solyc01g009200.2, Solyc01g009240.2, Solyc01g009330.1, Solyc01g009480.2, Solyc01g009500.2, Solyc01g009530.1, Solyc01g009610.2, Solyc01g009820.2, Solyc01g009860.2, Solyc01g009970.2, Solyc01g010020.2, Solyc01g010060.2, Solyc01g010070.1, Solyc01g010130.2, Solyc01g010180.2, Solyc01g010250.2, Solyc01g010350.2, Solyc01g010450.1, Solyc01g010500.1, Solyc01g010510.2, Solyc01g010610.1,
Solyc01g010630.1, Solyc01g010640.2, Solyc01g010710.2, Solyc01g010790.1, Solyc01g010840.1, Solyc01g010880.2, Solyc01g010980.1, Solyc01g010990.2, Solyc01g011020.1, Solyc01g011090.2, Solyc01g011180.1, Solyc01g011390.2, Solyc01g011420.1, Solyc01g014060.1, Solyc01g014120.2, Solyc01g014340.1, Solyc01g014360.1, Solyc01g014480.2, Solyc01g014580.1, Solyc01g014620.1, Solyc01g014690.2, Solyc01g014830.1, Solyc01g014880.2, Solyc01g014900.1, Solyc01g014910.1,
Solyc01g014960.1, Solyc01g015010.1, Solyc01g015110.1, Solyc01g015270.1, Solyc01g016320.1, Solyc01g016390.2, Solyc01g016410.2, Solyc01g016450.1, Solyc01g016510.1, Solyc01g016620.1, Solyc01g016630.1, Solyc01g016700.2, Solyc01g016970.1, Solyc01g017560.1, Solyc01g017580.1, Solyc01g017610.1, Solyc01g017710.1, Solyc01g017760.1, Solyc01g017770.1, Solyc01g018010.1, Solyc01g018080.1, Solyc01g019100.1, Solyc01g020100.1, Solyc01g020110.1, Solyc01g020200.1,
Solyc01g020340.1, Solyc01g020350.1, Solyc01g021640.2, Solyc01g021670.2, Solyc01g021720.1, Solyc01g021730.2, Solyc01g028860.2, Solyc01g028870.2, Solyc01g028930.2, Solyc01g033990.1, Solyc01g034010.1, Solyc01g034060.1, Solyc01g034140.1, Solyc01g034190.1, Solyc01g034200.1, Solyc01g044240.2, Solyc01g044300.1, Solyc01g044340.2, Solyc01g044390.1, Solyc01g044480.2, Solyc01g044490.2, Solyc01g049610.1, Solyc01g049770.2, Solyc01g049850.1, Solyc01g049920.1,
Solyc01g056310.2, Solyc01g056370.2, Solyc01g056430.1, Solyc01g056470.1, Solyc01g056530.1, Solyc01g056560.1, Solyc01g056690.2, Solyc01g056740.1, Solyc01g056800.1, Solyc01g056850.2, Solyc01g056880.1, Solyc01g056940.2, Solyc01g056990.2, Solyc01g057170.2, Solyc01g057640.1, Solyc01g057810.1, Solyc01g057820.1, Solyc01g057830.2, Solyc01g057850.2, Solyc01g057880.1, Solyc01g057900.2, Solyc01g057930.1, Solyc01g057940.1, Solyc01g058000.2, Solyc01g058010.2,
Solyc01g058070.1, Solyc01g058090.1, Solyc01g058100.2, Solyc01g058120.1, Solyc01g058160.2, Solyc01g058190.2, Solyc01g058310.1, Solyc01g058470.1, Solyc01g058560.1, Solyc01g058570.1, Solyc01g058670.2, Solyc01g058690.1, Solyc01g059790.1, Solyc01g059930.2, Solyc01g059960.1, Solyc01g060070.2, Solyc01g060080.2, Solyc01g060210.2, Solyc01g060240.2, Solyc01g060280.2, Solyc01g060440.1, Solyc01g065510.2, Solyc01g065560.2, Solyc01g065700.2, Solyc01g065830.1,
Solyc01g065840.2, Solyc01g065850.1, Solyc01g065890.1, Solyc01g065940.1, Solyc01g065950.1, Solyc01g066180.1, Solyc01g066260.2, Solyc01g066270.2, Solyc01g066380.2, Solyc01g066660.1, Solyc01g066670.1, Solyc01g066790.1, Solyc01g066820.2, Solyc01g066840.2, Solyc01g066880.2, Solyc01g066930.1, Solyc01g067000.2, Solyc01g067040.1, Solyc01g067050.1, Solyc01g067100.2, Solyc01g067220.1, Solyc01g067230.2, Solyc01g067360.2, Solyc01g067410.1, Solyc01g067680.2,
Solyc01g067730.2, Solyc01g067750.2, Solyc01g067810.1, Solyc01g067930.2, Solyc01g068080.2, Solyc01g068100.2, Solyc01g068120.2, Solyc01g068130.2, Solyc01g068180.2, Solyc01g068190.2, Solyc01g068350.2, Solyc01g068430.1, Solyc01g068450.2, Solyc01g068580.2, Solyc01g068590.2, Solyc01g068600.2, Solyc01g073650.2, Solyc01g073660.2, Solyc01g073700.2, Solyc01g073730.2, Solyc01g073750.2, Solyc01g073840.1, Solyc01g073870.2, Solyc01g073890.2, Solyc01g073910.2,
Solyc01g073970.2, Solyc01g073980.1, Solyc01g074000.2, Solyc01g074050.1, Solyc01g079120.2, Solyc01g079150.2, Solyc01g079170.2, Solyc01g079270.1, Solyc01g079340.2, Solyc01g079400.2, Solyc01g079420.2, Solyc01g079510.2, Solyc01g079540.2, Solyc01g079700.2, Solyc01g079770.2, Solyc01g079800.2, Solyc01g079830.2, Solyc01g079850.2, Solyc01g079910.1, Solyc01g079920.2, Solyc01g079940.2, Solyc01g079950.2, Solyc01g080050.2, Solyc01g080080.2, Solyc01g080200.2,
Solyc01g080240.2, Solyc01g080360.2, Solyc01g080390.1, Solyc01g080400.2, Solyc01g080410.2, Solyc01g080440.1, Solyc01g080510.2, Solyc01g080520.2, Solyc01g080530.2, Solyc01g080600.2, Solyc01g080700.2, Solyc01g080720.2, Solyc01g080830.2, Solyc01g080970.2, Solyc01g081020.1, Solyc01g081100.1, Solyc01g081150.2, Solyc01g081230.2, Solyc01g081240.2, Solyc01g081300.2, Solyc01g081320.2, Solyc01g081340.2, Solyc01g081370.2, Solyc01g081460.2, Solyc01g081510.2,
Solyc01g081560.2, Solyc01g086750.2, Solyc01g086780.1, Solyc01g086820.2, Solyc01g086990.2, Solyc01g087080.2, Solyc01g087130.2, Solyc01g087180.2, Solyc01g087190.2, Solyc01g087200.2, Solyc01g087280.1, Solyc01g087300.2, Solyc01g087350.2, Solyc01g087360.1, Solyc01g087420.2, Solyc01g087440.2, Solyc01g087460.1, Solyc01g087590.2, Solyc01g087630.1, Solyc01g087750.2, Solyc01g087920.1, Solyc01g087940.1, Solyc01g087980.2, Solyc01g087990.2, Solyc01g088020.2,
Solyc01g088030.2, Solyc01g088140.2, Solyc01g088160.2, Solyc01g088180.1, Solyc01g088450.2, Solyc01g088520.2, Solyc01g088630.1, Solyc01g088660.2, Solyc01g088740.2, Solyc01g088750.2, Solyc01g088780.2, Solyc01g088800.2, Solyc01g088840.1, Solyc01g089900.2, Solyc01g089930.1, Solyc01g090070.1, Solyc01g090100.1, Solyc01g090120.2, Solyc01g090260.2, Solyc01g090340.2, Solyc01g090390.1, Solyc01g090420.2, Solyc01g090430.2, Solyc01g090440.2, Solyc01g090590.2,
Solyc01g090730.2, Solyc01g090830.2, Solyc01g090920.2, Solyc01g091050.2, Solyc01g091080.2, Solyc01g091180.2, Solyc01g091290.2, Solyc01g091300.2, Solyc01g091360.2, Solyc01g091420.1, Solyc01g091440.2, Solyc01g091540.1, Solyc01g091580.2, Solyc01g091610.1, Solyc01g091650.2, Solyc01g091700.2, Solyc01g091950.2, Solyc01g094000.2, Solyc01g094040.2, Solyc01g094050.1, Solyc01g094110.2, Solyc01g094120.2, Solyc01g094160.1, Solyc01g094200.2, Solyc01g094210.2,
Solyc01g094290.2, Solyc01g094310.1, Solyc01g094350.2, Solyc01g094400.2, Solyc01g094570.2, Solyc01g094750.2, Solyc01g094800.2, Solyc01g094820.2, Solyc01g094860.2, Solyc01g094890.2, Solyc01g094940.2, Solyc01g094950.2, Solyc01g095060.2, Solyc01g095110.2, Solyc01g095230.2, Solyc01g095300.2, Solyc01g095320.2, Solyc01g095350.1, Solyc01g095440.2, Solyc01g095470.2, Solyc01g095520.2, Solyc01g095530.2, Solyc01g095550.2, Solyc01g095690.2, Solyc01g095790.2,
Solyc01g095840.1, Solyc01g095900.2, Solyc01g096050.2, Solyc01g096100.2, Solyc01g096110.2, Solyc01g096120.2, Solyc01g096240.2, Solyc01g096380.1, Solyc01g096390.2, Solyc01g096410.2, Solyc01g096510.2, Solyc01g096680.2, Solyc01g096740.2, Solyc01g096760.2, Solyc01g096780.2, Solyc01g096800.2, Solyc01g096830.2, Solyc01g096990.2, Solyc01g097050.2, Solyc01g097100.1, Solyc01g097110.1, Solyc01g097190.2, Solyc01g097250.2, Solyc01g097280.2, Solyc01g097380.1,
Solyc01g097430.2, Solyc01g097580.1, Solyc01g097590.2, Solyc01g097620.1, Solyc01g097630.1, Solyc01g097670.2, Solyc01g097780.1, Solyc01g097880.2, Solyc01g097890.2, Solyc01g097900.1, Solyc01g097910.2, Solyc01g097920.2, Solyc01g098110.2, Solyc01g098170.2, Solyc01g098240.1, Solyc01g098350.2, Solyc01g098450.2, Solyc01g098600.2, Solyc01g098630.2, Solyc01g098640.2, Solyc01g098710.2, Solyc01g098750.2, Solyc01g098780.2, Solyc01g099060.1, Solyc01g099090.2,
Solyc01g099140.2, Solyc01g099180.2, Solyc01g099210.2, Solyc01g099220.2, Solyc01g099360.2, Solyc01g099370.2, Solyc01g099390.2, Solyc01g099470.2, Solyc01g099510.2, Solyc01g099560.2, Solyc01g099600.2, Solyc01g099620.2, Solyc01g099640.2, Solyc01g099650.2, Solyc01g099760.2, Solyc01g099780.2, Solyc01g099840.2, Solyc01g099930.2, Solyc01g100010.2, Solyc01g100020.2, Solyc01g100040.2, Solyc01g100100.2, Solyc01g100210.2, Solyc01g100260.2, Solyc01g100320.2,
Solyc01g100400.2, Solyc01g100410.2, Solyc01g100440.1, Solyc01g100540.2, Solyc01g100570.2, Solyc01g100580.2, Solyc01g100680.1, Solyc01g100720.2, Solyc01g100740.2, Solyc01g100840.2, Solyc01g100930.2, Solyc01g100940.2, Solyc01g100970.2, Solyc01g101000.2, Solyc01g101090.2, Solyc01g101100.2, Solyc01g101120.2, Solyc01g101130.2, Solyc01g101250.2, Solyc01g102290.2, Solyc01g102330.2, Solyc01g102340.2, Solyc01g102360.1, Solyc01g102410.2, Solyc01g102460.2,
Solyc01g102490.2, Solyc01g102630.2, Solyc01g102660.2, Solyc01g102740.2, Solyc01g102800.2, Solyc01g102810.2, Solyc01g102900.2, Solyc01g103040.2, Solyc01g103060.2, Solyc01g103140.2, Solyc01g103150.2, Solyc01g103230.2, Solyc01g103240.2, Solyc01g103270.2, Solyc01g103280.2, Solyc01g103330.2, Solyc01g103340.2, Solyc01g103360.2, Solyc01g103400.2, Solyc01g103420.2, Solyc01g103570.2, Solyc01g103710.2, Solyc01g103750.2, Solyc01g103780.2, Solyc01g103800.2,
Solyc01g103890.2, Solyc01g103940.2, Solyc01g103950.2, Solyc01g103960.2, Solyc01g103970.2, Solyc01g104000.2, Solyc01g104150.2, Solyc01g104230.2, Solyc01g104260.2, Solyc01g104400.2, Solyc01g104410.2, Solyc01g104450.2, Solyc01g104540.2, Solyc01g104730.2, Solyc01g104750.2, Solyc01g104800.2, Solyc01g104810.2, Solyc01g104960.1, Solyc01g104990.2, Solyc01g105230.2, Solyc01g105260.1, Solyc01g105290.2, Solyc01g105320.2, Solyc01g105370.2, Solyc01g105460.2,
Solyc01g105570.2, Solyc01g105610.1, Solyc01g105670.2, Solyc01g105780.2, Solyc01g106010.2, Solyc01g106070.1, Solyc01g106250.2, Solyc01g106350.2, Solyc01g106380.2, Solyc01g106440.2, Solyc01g106550.1, Solyc01g106590.2, Solyc01g106640.2, Solyc01g106660.1, Solyc01g106750.1, Solyc01g106760.2, Solyc01g106770.2, Solyc01g106790.2, Solyc01g106840.1, Solyc01g106860.2, Solyc01g106870.2, Solyc01g106880.2, Solyc01g107160.2, Solyc01g107190.2, Solyc01g107360.2,
Solyc01g107370.2, Solyc01g107420.2, Solyc01g107580.2, Solyc01g107630.2, Solyc01g107670.2, Solyc01g107770.1, Solyc01g107920.2, Solyc01g107950.1, Solyc01g107990.2, Solyc01g108030.2, Solyc01g108130.2, Solyc01g108140.2, Solyc01g108190.2, Solyc01g108270.2, Solyc01g108310.2, Solyc01g108440.2, Solyc01g108650.2, Solyc01g108740.2, Solyc01g108770.1, Solyc01g108820.1, Solyc01g108880.2, Solyc01g108910.2, Solyc01g109310.2, Solyc01g109350.2, Solyc01g109440.2,
Solyc01g109490.2, Solyc01g109540.2, Solyc01g109700.2, Solyc01g109800.2, Solyc01g109810.2, Solyc01g109850.2, Solyc01g109870.2, Solyc01g109970.2, Solyc01g110000.2, Solyc01g110030.2, Solyc01g110040.2, Solyc01g110070.1, Solyc01g110140.2, Solyc01g110160.2, Solyc01g110210.1, Solyc01g110220.1, Solyc01g110330.1, Solyc01g110350.2, Solyc01g110370.2, Solyc01g110400.2, Solyc01g110560.2, Solyc01g110620.1, Solyc01g110860.1, Solyc01g111020.2, Solyc01g111090.2,
Solyc01g111150.2, Solyc01g111200.2, Solyc01g111230.2, Solyc01g111260.2, Solyc01g111320.2, Solyc01g111330.2, Solyc01g111370.2, Solyc01g111390.1, Solyc01g111400.2, Solyc01g111500.2, Solyc01g111520.2, Solyc01g111580.2, Solyc01g111600.2, Solyc01g111620.2, Solyc01g111630.2, Solyc01g111700.1, Solyc01g111740.2, Solyc01g111780.2, Solyc01g111910.2, Solyc01g111940.2, Solyc01g112050.2, Solyc01g112070.2, Solyc01g112090.2, Solyc01g112150.2, Solyc01g112190.2,
Solyc02g005100.2, Solyc02g005250.1, Solyc02g005270.1, Solyc02g005310.1, Solyc02g005320.1, Solyc02g005480.2, Solyc02g005510.2, Solyc02g005520.2, Solyc02g014180.1, Solyc02g014200.1, Solyc02g014360.2, Solyc02g014490.2, Solyc02g014530.2, Solyc02g014640.1, Solyc02g014680.1, Solyc02g014690.1, Solyc02g014850.1, Solyc02g020890.2, Solyc02g021090.2, Solyc02g021110.1, Solyc02g021170.1, Solyc02g021220.1, Solyc02g021340.2, Solyc02g021420.2, Solyc02g021620.2,
Solyc02g021710.1, Solyc02g021720.1, Solyc02g021750.1, Solyc02g021760.2, Solyc02g022810.1, Solyc02g022850.1, Solyc02g023970.2, Solyc02g024000.2, Solyc02g024050.2, Solyc02g024070.2, Solyc02g030170.2, Solyc02g030210.2, Solyc02g030450.2, Solyc02g031840.2, Solyc02g031930.2, Solyc02g031990.1, Solyc02g032020.1, Solyc02g032180.1, Solyc02g032350.1, Solyc02g032370.1, Solyc02g032510.2, Solyc02g032600.1, Solyc02g032790.1, Solyc02g032810.1, Solyc02g032950.2,
Solyc02g032960.2, Solyc02g036220.1, Solyc02g036240.1, Solyc02g036340.2, Solyc02g036370.2, Solyc02g036400.1, Solyc02g036450.2, Solyc02g037520.1, Solyc02g050280.2, Solyc02g050290.1, Solyc02g050310.1, Solyc02g055430.1, Solyc02g061690.1, Solyc02g061800.2, Solyc02g061870.1, Solyc02g061900.1, Solyc02g061920.1, Solyc02g061980.2, Solyc02g062000.2, Solyc02g062090.1, Solyc02g062120.2, Solyc02g062210.1, Solyc02g062240.2, Solyc02g062250.2, Solyc02g062330.1,
Solyc02g062380.1, Solyc02g062410.1, Solyc02g062520.2, Solyc02g062570.2, Solyc02g062610.2, Solyc02g062680.2, Solyc02g062730.2, Solyc02g062750.2, Solyc02g063000.2, Solyc02g063050.2, Solyc02g063120.1, Solyc02g063160.2, Solyc02g063190.2, Solyc02g063290.2, Solyc02g063300.2, Solyc02g063370.2, Solyc02g063400.1, Solyc02g063430.2, Solyc02g063460.1, Solyc02g063470.1, Solyc02g064560.1, Solyc02g064570.1, Solyc02g064590.1, Solyc02g064610.2, Solyc02g064740.2,
Solyc02g064780.1, Solyc02g064880.1, Solyc02g065020.1, Solyc02g065040.1, Solyc02g065070.2, Solyc02g065310.1, Solyc02g065320.1, Solyc02g065490.2, Solyc02g065580.2, Solyc02g065620.2, Solyc02g065710.1, Solyc02g065740.2, Solyc02g066800.1, Solyc02g067170.1, Solyc02g067200.2, Solyc02g067210.2, Solyc02g067260.1, Solyc02g067290.2, Solyc02g067300.2, Solyc02g067320.1, Solyc02g067490.2, Solyc02g067500.2, Solyc02g067520.2, Solyc02g067530.2, Solyc02g067540.2,
Solyc02g067570.2, Solyc02g067660.2, Solyc02g067740.2, Solyc02g067770.2, Solyc02g067820.2, Solyc02g067860.2, Solyc02g067980.2, Solyc02g068160.1, Solyc02g068170.1, Solyc02g068190.1, Solyc02g068370.2, Solyc02g068380.2, Solyc02g068400.2, Solyc02g068410.1, Solyc02g068420.2, Solyc02g068580.1, Solyc02g068740.2, Solyc02g068940.1, Solyc02g068960.1, Solyc02g068970.1, Solyc02g068980.1, Solyc02g069030.2, Solyc02g069240.1, Solyc02g069290.2, Solyc02g069330.1,
Solyc02g069370.2, Solyc02g069410.2, Solyc02g069470.2, Solyc02g069530.1, Solyc02g069640.2, Solyc02g069670.2, Solyc02g069680.2, Solyc02g069910.1, Solyc02g069960.2, Solyc02g069970.2, Solyc02g070180.1, Solyc02g070210.2, Solyc02g070230.1, Solyc02g070420.2, Solyc02g070460.2, Solyc02g070470.1, Solyc02g070490.2, Solyc02g070540.2, Solyc02g070600.1, Solyc02g070730.1, Solyc02g070740.1, Solyc02g070750.1, Solyc02g070790.2, Solyc02g070830.1, Solyc02g070860.2,
Solyc02g071050.2, Solyc02g071070.2, Solyc02g071180.2, Solyc02g071250.2, Solyc02g071270.1, Solyc02g071280.2, Solyc02g071300.1, Solyc02g071320.2, Solyc02g071390.1, Solyc02g071410.2, Solyc02g071420.2, Solyc02g071530.1, Solyc02g071690.1, Solyc02g071710.2, Solyc02g071780.2, Solyc02g071800.2, Solyc02g072060.1, Solyc02g072100.2, Solyc02g072240.2, Solyc02g072280.1, Solyc02g072310.2, Solyc02g072410.1, Solyc02g072500.2, Solyc02g072530.1, Solyc02g073570.1,
Solyc02g076660.2, Solyc02g076800.1, Solyc02g076820.2, Solyc02g076850.1, Solyc02g076880.2, Solyc02g076900.2, Solyc02g077000.2, Solyc02g077010.1, Solyc02g077030.2, Solyc02g077110.2, Solyc02g077240.2, Solyc02g077320.2, Solyc02g077580.1, Solyc02g077750.2, Solyc02g077790.1, Solyc02g077810.1, Solyc02g077900.2, Solyc02g077970.2, Solyc02g078000.2, Solyc02g078040.2, Solyc02g078240.2, Solyc02g078290.2, Solyc02g078320.1, Solyc02g078360.2, Solyc02g078540.2,
Solyc02g078560.2, Solyc02g078650.2, Solyc02g078660.2, Solyc02g078680.1, Solyc02g078790.2, Solyc02g078800.2, Solyc02g078840.2, Solyc02g079040.2, Solyc02g079130.2, Solyc02g079140.1, Solyc02g079170.2, Solyc02g079250.2, Solyc02g079260.1, Solyc02g079330.2, Solyc02g079360.1, Solyc02g079400.2, Solyc02g079440.1, Solyc02g079520.1, Solyc02g079530.2, Solyc02g079600.2, Solyc02g079710.2, Solyc02g079750.2, Solyc02g079770.2, Solyc02g079820.2, Solyc02g079900.1,
Solyc02g079940.2, Solyc02g080110.2, Solyc02g080240.1, Solyc02g080280.1, Solyc02g080310.2, Solyc02g080440.2, Solyc02g080490.2, Solyc02g080570.2, Solyc02g080620.2, Solyc02g080650.2, Solyc02g080670.2, Solyc02g080690.1, Solyc02g080740.1, Solyc02g080760.1, Solyc02g080810.2, Solyc02g080870.1, Solyc02g080910.2, Solyc02g081030.2, Solyc02g081080.2, Solyc02g081150.1, Solyc02g081210.2, Solyc02g081320.2, Solyc02g081340.2, Solyc02g081380.2, Solyc02g081450.2,
Solyc02g081460.2, Solyc02g081560.1, Solyc02g081650.2, Solyc02g081740.1, Solyc02g081760.1, Solyc02g081840.2, Solyc02g081850.2, Solyc02g081880.2, Solyc02g082020.2, Solyc02g082100.2, Solyc02g082110.2, Solyc02g082210.2, Solyc02g082370.1, Solyc02g082400.2, Solyc02g082450.2, Solyc02g082580.1, Solyc02g082620.1, Solyc02g082690.2, Solyc02g082740.1, Solyc02g082750.2, Solyc02g082850.2, Solyc02g082860.2, Solyc02g082870.2, Solyc02g083040.1, Solyc02g083170.2,
Solyc02g083190.1, Solyc02g083250.2, Solyc02g083280.2, Solyc02g083290.2, Solyc02g083340.2, Solyc02g083420.2, Solyc02g083460.2, Solyc02g083480.2, Solyc02g083540.2, Solyc02g083550.1, Solyc02g083560.2, Solyc02g083760.2, Solyc02g084070.1, Solyc02g084230.1, Solyc02g084240.2, Solyc02g084590.2, Solyc02g084620.2, Solyc02g084730.2, Solyc02g084880.2, Solyc02g084910.2, Solyc02g084920.2, Solyc02g084970.2, Solyc02g084990.2, Solyc02g085000.2, Solyc02g085030.2,
Solyc02g085100.2, Solyc02g085110.2, Solyc02g085150.2, Solyc02g085180.2, Solyc02g085220.2, Solyc02g085230.2, Solyc02g085290.2, Solyc02g085480.2, Solyc02g085600.1, Solyc02g085910.2, Solyc02g085960.1, Solyc02g085980.1, Solyc02g085990.1, Solyc02g086000.1, Solyc02g086020.1, Solyc02g086030.1, Solyc02g086050.2, Solyc02g086220.2, Solyc02g086260.1, Solyc02g086360.2, Solyc02g086380.1, Solyc02g086440.2, Solyc02g086490.2, Solyc02g086550.2, Solyc02g086650.2,
Solyc02g086760.1, Solyc02g086780.2, Solyc02g086790.2, Solyc02g086860.2, Solyc02g086910.2, Solyc02g086920.1, Solyc02g086980.2, Solyc02g087130.2, Solyc02g087190.1, Solyc02g087260.1, Solyc02g087360.2, Solyc02g087450.2, Solyc02g087550.2, Solyc02g087570.1, Solyc02g087580.2, Solyc02g087780.2, Solyc02g087950.2, Solyc02g088020.1, Solyc02g088060.1, Solyc02g088110.2, Solyc02g088190.2, Solyc02g088200.2, Solyc02g088320.2, Solyc02g088520.2, Solyc02g088540.2,
Solyc02g088580.1, Solyc02g088700.2, Solyc02g088720.2, Solyc02g088830.2, Solyc02g088840.2, Solyc02g088860.1, Solyc02g088870.1, Solyc02g088880.1, Solyc02g088890.1, Solyc02g088910.2, Solyc02g088930.2, Solyc02g088950.1, Solyc02g089070.2, Solyc02g089110.2, Solyc02g089240.2, Solyc02g089320.2, Solyc02g089350.2, Solyc02g089370.2, Solyc02g089410.2, Solyc02g089470.1, Solyc02g089500.2, Solyc02g089590.2, Solyc02g089630.2, Solyc02g089670.2, Solyc02g089690.2,
Solyc02g089990.1, Solyc02g090000.2, Solyc02g090090.2, Solyc02g090160.2, Solyc02g090310.1, Solyc02g090380.2, Solyc02g090390.2, Solyc02g090660.1, Solyc02g090850.2, Solyc02g090910.2, Solyc02g090980.1, Solyc02g090990.1, Solyc02g091070.2, Solyc02g091150.1, Solyc02g091180.1, Solyc02g091210.1, Solyc02g091240.1, Solyc02g091280.2, Solyc02g091290.2, Solyc02g091320.2, Solyc02g091350.2, Solyc02g091390.2, Solyc02g091410.2, Solyc02g091430.2, Solyc02g091450.2,
Solyc02g091470.2, Solyc02g091550.1, Solyc02g091640.2, Solyc02g091670.1, Solyc02g091710.2, Solyc02g091790.2, Solyc02g091810.1, Solyc02g091830.2, Solyc02g092040.1, Solyc02g092140.1, Solyc02g092340.2, Solyc02g092450.2, Solyc02g092490.2, Solyc02g092560.2, Solyc02g092700.2, Solyc02g092760.2, Solyc02g092780.1, Solyc02g092790.2, Solyc02g092800.2, Solyc02g092840.1, Solyc02g092860.2, Solyc02g092990.1, Solyc02g093040.2, Solyc02g093110.2, Solyc02g093210.2,
Solyc02g093290.2, Solyc02g093330.2, Solyc02g093340.2, Solyc02g093350.2, Solyc02g093410.2, Solyc02g093470.2, Solyc02g093510.2, Solyc02g093550.2, Solyc02g093600.2, Solyc02g093630.2, Solyc02g093730.2, Solyc02g093750.2, Solyc02g093760.2, Solyc02g093800.2, Solyc02g093910.2, Solyc02g093970.2, Solyc02g094030.2, Solyc02g094090.2, Solyc02g094180.2, Solyc02g094200.2, Solyc02g094240.1, Solyc02g094280.2, Solyc02g094330.2, Solyc02g094340.1, Solyc02g094350.2,
Solyc02g094360.2, Solyc02g094400.2, Solyc02g094460.1, Solyc02g094480.2, Solyc02g094510.2, Solyc02g094540.2, Solyc02g094590.2, Solyc02g094600.2, Solyc03g005020.2, Solyc03g005030.2, Solyc03g005060.2, Solyc03g005090.2, Solyc03g005100.2, Solyc03g005150.2, Solyc03g005270.2, Solyc03g005300.2, Solyc03g005370.1, Solyc03g005470.2, Solyc03g005580.2, Solyc03g005620.2, Solyc03g005790.2, Solyc03g005910.2, Solyc03g005970.2, Solyc03g005980.2, Solyc03g006040.2,
Solyc03g006130.2, Solyc03g006140.2, Solyc03g006160.1, Solyc03g006270.2, Solyc03g006370.2, Solyc03g006390.1, Solyc03g006400.2, Solyc03g006440.1, Solyc03g006510.2, Solyc03g006520.2, Solyc03g006560.2, Solyc03g006570.2, Solyc03g006610.2, Solyc03g006660.2, Solyc03g006690.1, Solyc03g006920.2, Solyc03g006980.2, Solyc03g007040.2, Solyc03g007060.2, Solyc03g007290.2, Solyc03g007330.2, Solyc03g007370.2, Solyc03g007430.2, Solyc03g007470.2, Solyc03g007520.2,
Solyc03g007550.2, Solyc03g007590.2, Solyc03g007640.1, Solyc03g007720.2, Solyc03g007740.2, Solyc03g007760.2, Solyc03g007770.2, Solyc03g007800.2, Solyc03g013150.1, Solyc03g013170.2, Solyc03g013190.1, Solyc03g013420.1, Solyc03g013590.1, Solyc03g013630.2, Solyc03g019670.2, Solyc03g019700.1, Solyc03g019840.2, Solyc03g019850.2, Solyc03g019950.2, Solyc03g025220.2, Solyc03g025250.2, Solyc03g025260.1, Solyc03g025340.1, Solyc03g025440.2, Solyc03g025640.1,
Solyc03g025790.2, Solyc03g025860.2, Solyc03g026200.2, Solyc03g026240.2, Solyc03g026250.1, Solyc03g026340.2, Solyc03g026400.1, Solyc03g031620.2, Solyc03g031770.2, Solyc03g031820.2, Solyc03g031900.1, Solyc03g031930.1, Solyc03g031990.2, Solyc03g032010.2, Solyc03g032150.2, Solyc03g033420.2, Solyc03g033470.2, Solyc03g033480.2, Solyc03g033590.1, Solyc03g033640.2, Solyc03g033700.1, Solyc03g033830.2, Solyc03g033970.1, Solyc03g034080.2, Solyc03g034140.2,
Solyc03g034170.2, Solyc03g034220.2, Solyc03g034240.2, Solyc03g034320.2, Solyc03g042510.1, Solyc03g042540.1, Solyc03g043580.1, Solyc03g043640.2, Solyc03g043810.1, Solyc03g043860.2, Solyc03g043900.1, Solyc03g043950.2, Solyc03g044070.1, Solyc03g044110.1, Solyc03g044160.1, Solyc03g044250.1, Solyc03g044510.2, Solyc03g044620.2, Solyc03g044630.1, Solyc03g044670.1, Solyc03g044690.1, Solyc03g044710.2, Solyc03g044870.1, Solyc03g044880.2, Solyc03g044990.1,
Solyc03g045030.1, Solyc03g045110.2, Solyc03g046190.1, Solyc03g046240.1, Solyc03g046280.1, Solyc03g046360.1, Solyc03g046370.1, Solyc03g046420.1, Solyc03g051780.1, Solyc03g051820.1, Solyc03g051890.1, Solyc03g051900.2, Solyc03g051920.2, Solyc03g051930.2, Solyc03g053050.1, Solyc03g053060.1, Solyc03g053110.2, Solyc03g058190.2, Solyc03g058400.2, Solyc03g058460.1, Solyc03g058830.1, Solyc03g058890.2, Solyc03g058930.2, Solyc03g058940.2, Solyc03g058970.2,
Solyc03g059180.2, Solyc03g059280.1, Solyc03g059320.1, Solyc03g059370.1, Solyc03g059430.1, Solyc03g061620.1, Solyc03g062670.1, Solyc03g062770.1, Solyc03g062830.2, Solyc03g062880.1, Solyc03g062910.2, Solyc03g062950.1, Solyc03g063110.2, Solyc03g063120.1, Solyc03g063130.1, Solyc03g063150.2, Solyc03g063200.2, Solyc03g063390.1, Solyc03g063400.1, Solyc03g063420.1, Solyc03g063590.1, Solyc03g063600.2, Solyc03g063640.1, Solyc03g063680.1, Solyc03g063690.1,
Solyc03g063740.1, Solyc03g063860.1, Solyc03g063880.2, Solyc03g063960.1, Solyc03g063970.2, Solyc03g063980.1, Solyc03g071760.1, Solyc03g071820.1, Solyc03g077940.1, Solyc03g077950.1, Solyc03g077970.1, Solyc03g077990.1, Solyc03g078100.2, Solyc03g078120.2, Solyc03g078160.2, Solyc03g078200.1, Solyc03g078220.1, Solyc03g078290.2, Solyc03g078340.1, Solyc03g078390.2, Solyc03g078420.2, Solyc03g078490.2, Solyc03g078500.2, Solyc03g078570.2, Solyc03g078580.2,
Solyc03g078610.2, Solyc03g078790.1, Solyc03g079850.2, Solyc03g079900.2, Solyc03g079930.2, Solyc03g079940.2, Solyc03g079990.1, Solyc03g081290.1, Solyc03g082350.2, Solyc03g082440.1, Solyc03g082490.2, Solyc03g082570.2, Solyc03g082580.2, Solyc03g082590.2, Solyc03g082610.1, Solyc03g082640.1, Solyc03g082680.2, Solyc03g082740.2, Solyc03g082760.1, Solyc03g082820.2, Solyc03g082880.1, Solyc03g082920.2, Solyc03g082980.2, Solyc03g083020.2, Solyc03g083070.1,
Solyc03g083090.2, Solyc03g083250.2, Solyc03g083360.2, Solyc03g083370.2, Solyc03g083390.2, Solyc03g083400.2, Solyc03g083470.2, Solyc03g083510.2, Solyc03g083550.1, Solyc03g083580.2, Solyc03g083620.1, Solyc03g083630.1, Solyc03g083700.1, Solyc03g083810.2, Solyc03g083830.1, Solyc03g083860.1, Solyc03g083870.2, Solyc03g083920.1, Solyc03g083930.1, Solyc03g083980.1, Solyc03g093040.2, Solyc03g093090.1, Solyc03g093160.2, Solyc03g093210.2, Solyc03g093270.2,
Solyc03g093380.1, Solyc03g093480.2, Solyc03g093530.1, Solyc03g093590.1, Solyc03g093710.1, Solyc03g093800.1, Solyc03g093830.2, Solyc03g093860.1, Solyc03g093920.1, Solyc03g093960.1, Solyc03g093970.2, Solyc03g094080.2, Solyc03g094090.2, Solyc03g095180.2, Solyc03g095390.1, Solyc03g095410.2, Solyc03g095500.2, Solyc03g095710.2, Solyc03g095970.2, Solyc03g096040.2, Solyc03g096080.2, Solyc03g096100.1, Solyc03g096240.1, Solyc03g096250.2, Solyc03g096440.1,
Solyc03g096460.2, Solyc03g096500.1, Solyc03g096610.1, Solyc03g096740.2, Solyc03g096900.2, Solyc03g096910.2, Solyc03g097010.2, Solyc03g097020.2, Solyc03g097110.2, Solyc03g097120.2, Solyc03g097130.2, Solyc03g097210.2, Solyc03g097240.2, Solyc03g097310.2, Solyc03g097320.2, Solyc03g097380.2, Solyc03g097390.2, Solyc03g097440.2, Solyc03g097470.2, Solyc03g097530.2, Solyc03g097620.1, Solyc03g097680.2, Solyc03g097720.2, Solyc03g097790.2, Solyc03g097870.2,
Solyc03g097900.2, Solyc03g098020.2, Solyc03g098060.1, Solyc03g098140.2, Solyc03g098200.2, Solyc03g098220.2, Solyc03g098240.2, Solyc03g098260.1, Solyc03g098440.2, Solyc03g098450.2, Solyc03g098500.2, Solyc03g098540.1, Solyc03g098560.1, Solyc03g098590.2, Solyc03g098740.1, Solyc03g110880.2, Solyc03g110900.2, Solyc03g111280.1, Solyc03g111300.1, Solyc03g111320.1, Solyc03g111340.2, Solyc03g111370.2, Solyc03g111490.1, Solyc03g111500.2, Solyc03g111510.2,
Solyc03g111520.1, Solyc03g111600.2, Solyc03g111620.1, Solyc03g111680.2, Solyc03g111850.2, Solyc03g111990.2, Solyc03g112140.2, Solyc03g112190.2, Solyc03g112270.2, Solyc03g112330.2, Solyc03g112400.1, Solyc03g112410.1, Solyc03g112460.2, Solyc03g112480.1, Solyc03g112510.1, Solyc03g112610.1, Solyc03g112620.2, Solyc03g112740.1, Solyc03g112780.1, Solyc03g112820.2, Solyc03g112860.2, Solyc03g112900.2, Solyc03g112910.2, Solyc03g113020.2, Solyc03g113030.2,
Solyc03g113090.2, Solyc03g113100.2, Solyc03g113130.2, Solyc03g113170.1, Solyc03g113190.1, Solyc03g113250.2, Solyc03g113310.1, Solyc03g113440.2, Solyc03g113460.1, Solyc03g113520.2, Solyc03g113610.2, Solyc03g113680.2, Solyc03g113720.2, Solyc03g113790.2, Solyc03g113810.1, Solyc03g113830.1, Solyc03g113860.1, Solyc03g113920.2, Solyc03g114040.2, Solyc03g114070.2, Solyc03g114100.1, Solyc03g114240.2, Solyc03g114250.2, Solyc03g114280.2, Solyc03g114290.2,
Solyc03g114390.1, Solyc03g114640.2, Solyc03g114790.2, Solyc03g114850.2, Solyc03g114860.2, Solyc03g114890.2, Solyc03g114940.2, Solyc03g115100.2, Solyc03g115180.1, Solyc03g115190.2, Solyc03g115200.2, Solyc03g115210.2, Solyc03g115230.2, Solyc03g115270.1, Solyc03g115320.1, Solyc03g115610.2, Solyc03g115640.2, Solyc03g115660.2, Solyc03g115860.2, Solyc03g115870.2, Solyc03g115940.2, Solyc03g115970.1, Solyc03g116030.2, Solyc03g116140.2, Solyc03g116280.2,
Solyc03g116480.1, Solyc03g116630.2, Solyc03g116660.2, Solyc03g116720.1, Solyc03g116750.2, Solyc03g116840.1, Solyc03g116880.2, Solyc03g116930.2, Solyc03g116990.1, Solyc03g117090.2, Solyc03g117140.1, Solyc03g117180.2, Solyc03g117220.1, Solyc03g117420.2, Solyc03g117500.1, Solyc03g117570.2, Solyc03g117580.2, Solyc03g117590.2, Solyc03g117620.2, Solyc03g117750.2, Solyc03g117770.2, Solyc03g117790.1, Solyc03g117800.2, Solyc03g117850.2, Solyc03g117950.2
